MapMan bin: Cell cycle > mitosis and meiosis > chromatin condensation > condensin I complex > CAP-G component
Species: Arabidopsis thaliana
Database: MapMan bin assignment (Mercator4 X4, Ensembl Plants 39)
Identifier: 13.3.1.2.2
Parent bin: Cell cycle > mitosis and meiosis > chromatin condensation > condensin I complex

Genes assigned to this bin (1):
- EMB2656 (ARM repeat superfamily protein)
